Organism: Candidatus Magnetobacterium bavaricum. Proteins placed by automatic annotation (unreviewed entries).

Sub-pathway: phenylpyruvate from prephenate
Step 1 of 1: prephenate dehydratase (EC 4.2.1.51); chorismate mutase (EC 5.4.99.5). Genes: MBAV_005020 (A0A0F3GLN4), MBAV_004656 (A0A0F3GMJ7)
  prephenate + H(+) = 3-phenylpyruvate + CO2 + H2O [RHEA:21648]
  chorismate = prephenate [RHEA:13897]

Not placed at a step:
Other members. Genes: MBAV_004657 (A0A0F3GMM7)

Pathway: L-phenylalanine biosynthesis (amino-acid biosynthesis) in Candidatus Magnetobacterium bavaricum.
